L-valine biosynthesis in Staphylococcus xylosus

Class: Amino-acid biosynthesis. Proteins placed by automatic annotation (unreviewed entries).

Sub-pathway: L-valine from pyruvate
Step 4 of 4: branched-chain-amino-acid transaminase (EC 2.6.1.42). Genes: ilvE (BU104_04620, A0SJA3)
  L-isoleucine + 2-oxoglutarate = (S)-3-methyl-2-oxopentanoate + L-glutamate [RHEA:24801]
  L-leucine + 2-oxoglutarate = 4-methyl-2-oxopentanoate + L-glutamate [RHEA:18321]
  L-valine + 2-oxoglutarate = 3-methyl-2-oxobutanoate + L-glutamate [RHEA:24813]
